One subsystem of EMBL GEMs Sporolactobacillus terrae DSM 11697, a genome-scale metabolic model of Sporolactobacillus terrae DSM 11697: 3 reactions and 4 genes.
The model file names no subsystems; reactions are grouped by the subsystem or pathway that their identifiers have in BiGG, VMH, KEGG or MetaCyc, so a group may be only a fragment of its pathway.

- ATP + L-Glutamate + Ammonium => ADP + L-Glutamine + H+ + Phosphate in the cytosol. Glutamine synthetase (EC 6.3.1.2), encoded by WP_028977703.1.
- 2-Oxoglutarate + L-Glutamine + H+ + NADPH => 2 L-Glutamate + NADP+ in the cytosol. Glutamate synthase (NADPH) (EC 1.4.1.13), encoded by WP_028976012.1 and WP_037562860.1.
- L-Glutamate + H2O + NAD+ => 2-Oxoglutarate + H+ + NADH + Ammonium in the cytosol. Glutamate dehydrogenase  NAD (EC 1.4.1.4), encoded by WP_028976300.1.

Subsystem: Glutamate metabolism